Pathway: Chloroalkane and chloroalkene degradation - Streptomyces cinnabarinus
KEGG pathway scir00625
Organism: Streptomyces cinnabarinus (Prokaryotes > Bacteria > Actinomycetota > Streptomyces)
Genes are placed on KEGG's reference pathway by orthology. The organism may not use every step.
Class: Metabolism > Xenobiotics biodegradation and metabolism

Reactions:
* Chloroacetaldehyde => Chloroacetic acid. Chloroacetaldehyde + NAD+ + H2O <=> Chloroacetic acid + NADH + H+ (R05286, EC 1.2.1.3). Catalysed by aldehyde dehydrogenase (NAD+): STRCI_000463, STRCI_001788, STRCI_002554, STRCI_004524, STRCI_005095, STRCI_008506.
* Chloroacetic acid => Glycolate. Chloroacetic acid + H2O <=> Glycolate + Hydrochloric acid (R05287, EC 3.8.1.3). Catalysed by haloacetate dehalogenase: STRCI_008325.
* trans-3-Chloro-2-propene-1-ol => trans-3-Chloroallyl aldehyde. trans-3-Chloro-2-propene-1-ol + NAD+ <=> trans-3-Chloroallyl aldehyde + NADH + H+ (R05233, EC 1.1.1.1). Catalysed by alcohol dehydrogenase: STRCI_007691; S-(hydroxymethyl)glutathione dehydrogenase / alcohol dehydrogenase: STRCI_001787, STRCI_002532; acetaldehyde dehydrogenase / alcohol dehydrogenase: adhE (STRCI_007952); alcohol dehydrogenase, propanol-preferring: STRCI_000418, STRCI_000542.
* trans-3-Chloroallyl aldehyde => trans-3-Chloroacrylic acid. trans-3-Chloroallyl aldehyde + H2O <=> trans-3-Chloroacrylic acid + 2 H+ (R05237, EC 1.2.1.3). Catalysed by aldehyde dehydrogenase (NAD+): STRCI_000463, STRCI_001788, STRCI_002554, STRCI_004524, STRCI_005095, STRCI_008506.
* cis-3-Chloro-2-propene-1-ol => cis-3-Chloroallyl aldehyde. cis-3-Chloro-2-propene-1-ol + NAD+ <=> cis-3-Chloroallyl aldehyde + NADH + H+ (R05234, EC 1.1.1.1). Catalysed by alcohol dehydrogenase: STRCI_007691; S-(hydroxymethyl)glutathione dehydrogenase / alcohol dehydrogenase: STRCI_001787, STRCI_002532; acetaldehyde dehydrogenase / alcohol dehydrogenase: adhE; alcohol dehydrogenase, propanol-preferring: STRCI_000418, STRCI_000542.
* cis-3-Chloroallyl aldehyde => cis-3-Chloroacrylic acid. cis-3-Chloroallyl aldehyde + H2O <=> cis-3-Chloroacrylic acid + 2 H+ (R05238, EC 1.2.1.3). Catalysed by aldehyde dehydrogenase (NAD+): STRCI_000463, STRCI_001788, STRCI_002554, STRCI_004524, STRCI_005095, STRCI_008506.
